AGORA2 Lachnospiraceae bacterium 2 1 58FAA: Vitamin B6 metabolism
Organism: Lachnospiraceae bacterium 2 1 58FAA
7 reactions and 6 genes.
Reactions are grouped by the subsystem they have in other AGORA2 strains.

reaction | equation | compartment | EC | gene rule | PMID
Erythrose 4-phosphate dehydrogenase | D-Erythrose 4-phosphate + H2O + NAD+ <-> 4-Phospho-D-erythronate + 2 H+ + NADH | cytoplasm | 1.2.1.72 | HMPREF0991_RS04400 | -
Pyridoxine biosynthesis glutamine amidotransferase | Glyceraldehyde 3-phosphate + L-glutamine + D-ribulose 5-phosphate(2-) -> L-glutamate + 3 H2O + H+ + phosphate + Pyridoxal 5-phosphate | cytoplasm | 2.4.2.- | HMPREF0991_RS14370 or HMPREF0991_RS14375 | -
O-Phospho-4-hydroxy-L-threonine:2-oxoglutarate aminotransferase | L-glutamate + 2-Oxo-3-hydroxy-4-phosphobutanoate <-> 2-Oxoglutarate + O-Phospho-4-hydroxy-L-threonine | cytoplasm | 2.6.1.52 | HMPREF0991_RS00560 | -
4-Hydroxy-L-threonine synthase | H2O + O-Phospho-4-hydroxy-L-threonine -> 4-Hydroxy-L-threonine + phosphate | cytoplasm | 4.2.3.1 | HMPREF0991_RS05235 | -
Pyridoxamine Kinase | ATP + Pyridoxamine -> ADP + H+ + Pyridoxamine 5-phosphate | cytoplasm | 2.7.1.35 | HMPREF0991_RS02840 | -
Pyridoxal Kinase | ATP + Pyridoxal -> ADP + H+ + Pyridoxal 5-phosphate | cytoplasm | 2.7.1.35 | HMPREF0991_RS02840 | -
Pyridoxine Kinase | ATP + Pyridoxine -> ADP + H+ + Pyridoxine 5-phosphate | cytoplasm | 2.7.1.35 | HMPREF0991_RS02840 | -